MapMan bin: Protein biosynthesis > organelle machinery > mitochondrial ribosome biogenesis > small ribosomal subunit proteome > component mS34
Species: Manihot esculenta
Database: MapMan bin assignment (MapMan store resource 540)
Identifier: 17.6.1.3.24
Parent bin: Protein biosynthesis > organelle machinery > mitochondrial ribosome biogenesis > small ribosomal subunit proteome

Genes assigned to this bin (1):
- LOC110606153 (uncharacterized LOC110606153)
